MapMan bin: Cellular respiration > pyruvate oxidation > mitochondrial pyruvate dehydrogenase complex > component E2
Species: Oropetium thomaeum
Database: MapMan bin assignment (PLAZA 5.0)
Identifier: 2.2.1.2
Parent bin: Cellular respiration > pyruvate oxidation > mitochondrial pyruvate dehydrogenase complex

Genes assigned to this bin (3):
- Ot_Chr10_g16865
- Ot_Chr1_g25720
- Ot_Chr4_g07933
